MapMan bin: Carbohydrate metabolism > gluconeogenesis > pyruvate orthophosphate dikinase activity > regulatory pyruvate orthophosphate dikinase kinase
Species: Digitaria exilis
Database: MapMan bin assignment (PLAZA 5.0)
Identifier: 3.10.2.2
Parent bin: Carbohydrate metabolism > gluconeogenesis > pyruvate orthophosphate dikinase activity

Genes assigned to this bin (2):
- Dexi2A01G0028620
- Dexi2B01G0027430
